A KEGG organism pathway
Organism: Moraxella nasicaprae (Prokaryotes > Bacteria > other Gammaproteobacteria > Moraxella)
Derived from the reference map by orthology, which does not show that the pathway is active here.

[Reaction sequence 1]
(1) Pyruvate + Thiamin diphosphate => 2-(alpha-Hydroxyethyl)thiamine diphosphate. Pyruvate + Thiamin diphosphate <=> 2-(alpha-Hydroxyethyl)thiamine diphosphate + CO2 (R00014, EC 1.2.4.1). Catalysed by pyruvate dehydrogenase E1 component: aceE (LU297_08675).
(2) 2-(alpha-Hydroxyethyl)thiamine diphosphate + Enzyme N6-(lipoyl)lysine <=> [Dihydrolipoyllysine-residue acetyltransferase] S-acetyldihydrolipoyllysine + Thiamin diphosphate (R03270, EC 1.2.4.1). Catalysed by pyruvate dehydrogenase E1 component: aceE.
(3) [Dihydrolipoyllysine-residue acetyltransferase] S-acetyldihydrolipoyllysine => Acetyl-CoA + Enzyme N6-(dihydrolipoyl)lysine. Acetyl-CoA + Enzyme N6-(dihydrolipoyl)lysine <=> CoA + [Dihydrolipoyllysine-residue acetyltransferase] S-acetyldihydrolipoyllysine (R02569, EC 2.3.1.12). Catalysed by pyruvate dehydrogenase E2 component (dihydrolipoyllysine-residue acetyltransferase): LU297_08680.
Alternative to steps 1-3: Pyruvate => Acetyl-CoA. Pyruvate + CoA + NAD+ <=> Acetyl-CoA + CO2 + NADH + H+ (R00209, EC 1.2.1.104). Catalysed by pyruvate dehydrogenase E1 component: aceE; dihydrolipoyl dehydrogenase: lpdA (LU297_05790); pyruvate dehydrogenase E2 component (dihydrolipoyllysine-residue acetyltransferase): LU297_08680.
(4) Enzyme N6-(dihydrolipoyl)lysine <=> Enzyme N6-(lipoyl)lysine. Enzyme N6-(dihydrolipoyl)lysine + NAD+ <=> Enzyme N6-(lipoyl)lysine + NADH + H+ (R07618, EC 1.8.1.4). Catalysed by dihydrolipoyl dehydrogenase: lpdA.

[Reaction sequence 2]
(1) Octanoyl-[acp] => [Lipoyl-carrier protein E2]-N6-octanoyl-L-lysine. Octanoyl-[acp] + Lipoyl-carrier protein E2 <=> [Lipoyl-carrier protein E2]-N6-octanoyl-L-lysine + Acyl-carrier protein (R12427, EC 2.3.1.181). Catalysed by lipoyl(octanoyl) transferase: lipB (LU297_09545).
(2) [Lipoyl-carrier protein E2]-N6-octanoyl-L-lysine => Enzyme N6-(dihydrolipoyl)lysine. [Lipoyl-carrier protein E2]-N6-octanoyl-L-lysine + [Fe-S] cluster scaffold protein carrying a [4Fe-4S]2+ cluster + 2 S-Adenosyl-L-methionine + 2 Reduced [2Fe-2S] ferredoxin + 8 H+ <=> Enzyme N6-(dihydrolipoyl)lysine + [Fe-S] cluster scaffold protein + 2 Hydrogen sulfide + 4 Fe2+ + 2 L-Methionine + 2 5'-Deoxyadenosine + 2 Oxidized [2Fe-2S] ferredoxin (R12423, EC 2.8.1.8). Catalysed by lipoyl synthase: lipA (LU297_07175).
(3) From the substrate of step 1: Octanoyl-[acp] => [Glycine cleavage system H]-N6-octanoyl-L-lysine. Octanoyl-[acp] + Glycine cleavage system H <=> [Glycine cleavage system H]-N6-octanoyl-L-lysine + Acyl-carrier protein (R12428, EC 2.3.1.181). Catalysed by lipoyl(octanoyl) transferase: lipB.
(4) [Glycine cleavage system H]-N6-octanoyl-L-lysine => Dihydrolipoylprotein. [Glycine cleavage system H]-N6-octanoyl-L-lysine + [Fe-S] cluster scaffold protein carrying a [4Fe-4S]2+ cluster + 2 S-Adenosyl-L-methionine + 2 Reduced [2Fe-2S] ferredoxin + 8 H+ <=> Dihydrolipoylprotein + [Fe-S] cluster scaffold protein + 2 Hydrogen sulfide + 4 Fe2+ + 2 L-Methionine + 2 5'-Deoxyadenosine + 2 Oxidized [2Fe-2S] ferredoxin (R12424, EC 2.8.1.8). Catalysed by lipoyl synthase: lipA.

[Reaction sequence 3]
(1) Glycine + Lipoylprotein <=> [Protein]-S8-aminomethyldihydrolipoyllysine + CO2 (R03425, EC 1.4.4.2). Catalysed by glycine cleavage system P protein (glycine dehydrogenase): gcvP (LU297_00990).
(2) [Protein]-S8-aminomethyldihydrolipoyllysine + Tetrahydrofolate <=> Dihydrolipoylprotein + 5,10-Methylenetetrahydrofolate + Ammonia (R04125, EC 2.1.2.10). Catalysed by glycine cleavage system T protein (aminomethyltransferase): gcvT (LU297_00970).
(3) Dihydrolipoylprotein <=> Lipoylprotein. Dihydrolipoylprotein + NAD+ <=> Lipoylprotein + NADH + H+ (R03815, EC 1.8.1.4). Catalysed by dihydrolipoyl dehydrogenase: lpdA.
(4) From the substrate of step 2: Glycine + Tetrahydrofolate => Ammonia + 5,10-Methylenetetrahydrofolate. Glycine + Tetrahydrofolate + NAD+ <=> 5,10-Methylenetetrahydrofolate + Ammonia + CO2 + NADH + H+ (R01221, EC 1.4.1.27). Catalysed by glycine cleavage system P protein (glycine dehydrogenase): gcvP; dihydrolipoyl dehydrogenase: lpdA; glycine cleavage system T protein (aminomethyltransferase): gcvT; glycine cleavage system H protein: gcvH (LU297_00980).

[Further reactions]
2-Oxoglutarate + Thiamin diphosphate => 3-Carboxy-1-hydroxypropyl-ThPP. 2-Oxoglutarate + Thiamin diphosphate <=> 3-Carboxy-1-hydroxypropyl-ThPP + CO2 (R00621, EC 1.2.4.2). Catalysed by 2-oxoglutarate dehydrogenase E1 component: LU297_05780.
3-Carboxy-1-hydroxypropyl-ThPP + Enzyme N6-(lipoyl)lysine <=> [Dihydrolipoyllysine-residue succinyltransferase] S-succinyldihydrolipoyllysine + Thiamin diphosphate (R03316, EC 1.2.4.2). Catalysed by 2-oxoglutarate dehydrogenase E1 component: LU297_05780.
[Dihydrolipoyllysine-residue succinyltransferase] S-glutaryldihydrolipoyllysine => Enzyme N6-(dihydrolipoyl)lysine + Glutaryl-CoA. Glutaryl-CoA + Enzyme N6-(dihydrolipoyl)lysine <=> CoA + [Dihydrolipoyllysine-residue succinyltransferase] S-glutaryldihydrolipoyllysine (R02571, EC 2.3.1.61). Catalysed by 2-oxoglutarate dehydrogenase E2 component (dihydrolipoamide succinyltransferase): odhB (LU297_05785).
[Dihydrolipoyllysine-residue succinyltransferase] S-succinyldihydrolipoyllysine => Succinyl-CoA + Enzyme N6-(dihydrolipoyl)lysine. Succinyl-CoA + Enzyme N6-(dihydrolipoyl)lysine <=> CoA + [Dihydrolipoyllysine-residue succinyltransferase] S-succinyldihydrolipoyllysine (R02570, EC 2.3.1.61). Catalysed by 2-oxoglutarate dehydrogenase E2 component (dihydrolipoamide succinyltransferase): odhB.

The pathway described above: Lipoic acid metabolism - Moraxella nasicaprae
KEGG pathway mnc00785
Class: Metabolism > Metabolism of cofactors and vitamins

[Modules complete in this genome]
Glycine cleavage system (M00621)
Pyruvate oxidation, pyruvate => acetyl-CoA (M00307)
Lipoic acid biosynthesis, plants and bacteria, octanoyl-ACP => dihydrolipoyl-E2/H (M00881)
